7-cyano-7-deazaguanine biosynthesis in Streptococcus vicugnae

Class: Purine metabolism. Proteins placed by automatic annotation (unreviewed entries).

Member: 6-carboxytetrahydropterin synthase (EC 4.1.2.50). Genes: queD (E0E04_02045, A0A4R5G623)
  7,8-dihydroneopterin 3'-triphosphate + H2O = 6-carboxy-5,6,7,8-tetrahydropterin + triphosphate + acetaldehyde + 2 H(+) [RHEA:27966]
Member: 7-carboxy-7-deazaguanine synthase (EC 4.3.99.3). Genes: queE (E0E04_02050, A0A4R5G5Y3)
  6-carboxy-5,6,7,8-tetrahydropterin + H(+) = 7-carboxy-7-carbaguanine + NH4(+) [RHEA:27974]
Member: 7-cyano-7-deazaguanine synthase (EC 6.3.4.20). Genes: queC (E0E04_02040, A0A4R5G755)
  7-carboxy-7-carbaguanine + NH4(+) + 2 ATP = 7-cyano-7-carbaguanine + 2 AMP + 2 diphosphate + 2 H(+) [RHEA:27982]
